Iron-sulfur cluster biosynthesis in Acetoanaerobium noterae

Class: Cofactor biosynthesis. Proteins placed by automatic annotation (unreviewed entries).

Member: cysteine desulfurase (EC 2.8.1.7). Genes: iscS (SAMN02745120_0269, A0A1T4ZRP9)
  (sulfur carrier)-H + L-cysteine = (sulfur carrier)-SH + L-alanine [RHEA:43892]
